XMP biosynthesis via de novo pathway in Winogradskyella arenosi

Class: Purine metabolism. Proteins placed by automatic annotation (unreviewed entries).

Sub-pathway: XMP from IMP
Step 1 of 1: IMP dehydrogenase (EC 1.1.1.205). Genes: guaB (DFQ08_102733, A0A368ZGS6)
  IMP + NAD(+) + H2O = XMP + NADH + H(+) [RHEA:11708]
